Clusters of the STRING functional association network
Organism: Acinetobacter tandoii

rRNA-binding, and Elongation factor G C-terminus: fusA; rpsL; rpsM; rpsQ; rplV; rpsS; rplC; rpsJ
Acyl carrier activity, and 3-hydroxyacyl-[acyl-carrier-protein] dehydratase activity: GCA_000760555_01580; GCA_000760555_01582; GCA_000760555_01583; GCA_000760555_01585; GCA_000760555_01594
Mixed, incl. Outer membrane lipoprotein carrier protein LolA, and Glycosyl transferase family 2: GCA_000760555_01586; GCA_000760555_01587; GCA_000760555_01589; GCA_000760555_01590; GCA_000760555_01591
Fatty acid biosynthesis, and Acyl transferase domain: FM020_06565; F4W09_16820; fabD; fabG; acpP; GCA_000760555_01321; accA; FM020_01565; accC; accB; FM020_10610; accD
Fatty acid synthase activity: FM020_06565; F4W09_16820; fabD; fabG; FM020_01565
acetyl-CoA carboxylase complex: accA; accC; accB; FM020_10610; accD
Steroid metabolic process, and Fatty acid elongation: GCA_000760555_00336; GCA_000760555_00455; GCA_000760555_00798; FM020_09995; GCA_000760555_03788
Mixed, incl. Biosynthesis of ansamycins, and Ketone body metabolic process: FM020_06830; madL; madM; mdcA; mdcC; FM020_06855; mdcE; mdcG; mdcB; GCA_000760555_01373
Mixed, incl. Ketone body metabolic process, and Acetyl-CoA carboxylase carboxyl transferase, beta subunit: mdcA; mdcC; FM020_06855; mdcE; mdcB
Branched-chain amino acid biosynthesis, and Serine family amino acid metabolic process: FM020_07490; metZ; ilvD; ilvD-2; ilvA; FM020_14860; FM020_14865; cysS; thrH; metK; serC; cysM; ilvC; ilvN; FM020_01610; cysK; cysE; ilvE; leuA; metXS; metW; FM020_13540; leuB; leuD; leuC; ahcY; metF; metH; FM020_05785; FM020_01025; serA; FM020_00420; thrB; serB
Serine family amino acid metabolic process, and Threonine biosynthesis: FM020_07490; metZ; ilvA; FM020_14860; FM020_14865; cysS; thrH; metK; serC; cysM; cysK; cysE; ahcY; metF; metH; FM020_05785; FM020_01025; serA; FM020_00420; thrB; serB
Sulfur amino acid metabolic process, and One-carbon metabolism: FM020_07490; metZ; ilvA; metK; cysK; cysE; ahcY; metF; metH; FM020_05785; FM020_01025; FM020_00420
Cys/Met metabolism, pyridoxal phosphate-dependent enzyme, and Isoleucine biosynthesis: metZ; ilvA; ahcY; FM020_01025; FM020_00420
Methylenetetrahydrofolate reductase, and Pterin-binding domain: FM020_07490; metK; metF; metH; FM020_05785
L-serine biosynthetic process, and Threonine biosynthesis: FM020_14860; FM020_14865; thrH; serC; serA; thrB; serB
C5-Branched dibasic acid metabolism: ilvC; ilvN; FM020_01610; leuB; leuD; leuC
Large ribosomal subunit, and Ribosomal protein: rplQ; rpmJ; rpmD; rplR; rplF; rplP; rplB
Aromatic amino acid family biosynthetic process, and Histidine biosynthesis: pabB; hisC; hisD; hisG; trpB; aroC; FM020_08840; trpE; hisZ; aroQ; FM020_07860; aroA; pheA; FM020_10475; GCA_000760555_02722; GCA_000760555_02723; trpA; trpB-2; GCA_000760555_02878; hisI; pabC; FM020_04225; trpD; trpC; GCA_000760555_03545; aroE; aroB; aroK; hisB; hisH; hisA; hisF
Aromatic amino acid family biosynthetic process: pabB; trpB; aroC; FM020_08840; trpE; aroQ; FM020_07860; aroA; pheA; FM020_10475; GCA_000760555_02722; GCA_000760555_02723; trpA; trpB-2; GCA_000760555_02878; pabC; FM020_04225; trpD; trpC; aroE; aroB; aroK
Tryptophan metabolic process: trpB; trpE; GCA_000760555_02722; GCA_000760555_02723; trpA; trpB-2; GCA_000760555_02878; FM020_04225; trpD; trpC
Tryptophan metabolic process: GCA_000760555_02723; trpA; trpB-2; GCA_000760555_02878; trpC
Chorismate biosynthetic process: aroC; aroQ; aroA; pheA; aroE; aroB; aroK
Histidine biosynthesis: hisC; hisD; hisG; hisZ; hisI; GCA_000760555_03545; hisB; hisH; hisA; hisF
Histidine biosynthesis: hisI; hisB; hisH; hisA; hisF
Glutamine family amino acid metabolic process, and Lysine biosynthetic process: GCA_000760555_00507; dadA; putA; putP; putP-2; astE; astB; astD; astA; astC; FM020_15420; argA; argF; argC; FM020_08860; FM020_08915; argH; pepA; F4W09_02550; GCA_000760555_01270; GCA_000760555_01272; GCA_000760555_01273; pepN; FM020_07290; argD; argB; FM020_11470; glnA; hppD; FM020_01820; FM020_08250; astA-2; argD-2; FM020_08170; FM020_10155; dapC; argJ; proA; asd; FM020_13785; murI; FM020_04825; FM020_04820; proB; FM020_04740; dapD; argG; dapE; FM020_00585; gltB; gshB; gshA; dapA; dapB
Mixed, incl. Alanine, aspartate and glutamate metabolism, and Proline metabolic process: dadA; putA; putP; putP-2; FM020_15420; FM020_08860; FM020_08915; pepA; GCA_000760555_01270; GCA_000760555_01272; GCA_000760555_01273; pepN; FM020_07290; FM020_11470; glnA; hppD; FM020_01820; FM020_08250; FM020_08170; FM020_10155; proA; FM020_13785; murI; FM020_04825; FM020_04820; proB; FM020_04740; FM020_00585; gltB; gshB; gshA
Mixed, incl. Glutamate metabolic process, and D-Glutamine and D-glutamate metabolism: putA; putP; putP-2; FM020_15420; FM020_08915; GCA_000760555_01270; GCA_000760555_01272; GCA_000760555_01273; FM020_07290; FM020_11470; glnA; FM020_08250; FM020_08170; FM020_10155; proA; FM020_13785; murI; FM020_04825; FM020_04820; proB; FM020_00585; gltB
Mixed, incl. Glutamate metabolic process, and Ammonia ligase activity: putA; putP; putP-2; FM020_15420; FM020_08915; GCA_000760555_01270; GCA_000760555_01273; FM020_07290; FM020_11470; glnA; FM020_10155; proA; FM020_04825; FM020_04820; proB; FM020_00585; gltB
Mixed, incl. Glutamate biosynthetic process, and Proline biosynthesis: FM020_15420; FM020_08915; GCA_000760555_01270; FM020_07290; FM020_11470; glnA; proA; FM020_04825; FM020_04820; proB; FM020_00585; gltB
Glutamate biosynthetic process, and Ammonia ligase activity: FM020_15420; GCA_000760555_01270; FM020_07290; FM020_11470; glnA; FM020_00585
Asparaginase activity, and Asp/Glu/Hydantoin racemase: GCA_000760555_01272; FM020_08250; FM020_08170; FM020_13785; murI
Aminotransferases, class-I, pyridoxal-phosphate-binding site, and D-alanine catabolic process: dadA; FM020_08860; hppD; FM020_01820; FM020_04740
Arginine metabolic process, and Diaminopimelate biosynthesis: GCA_000760555_00507; astE; astB; astD; astA; astC; argA; argF; argC; argH; F4W09_02550; argD; argB; astA-2; argD-2; dapC; argJ; asd; dapD; argG; dapE; dapA; dapB
Mixed, incl. Large ribosomal subunit rRNA binding, and Large ribosomal subunit: rplJ; rplK; rplO; rpsH; rplE; rplX; rplN; rpmC; rplD
Arginine biosynthesis, and Diaminopimelate biosynthesis: GCA_000760555_00507; argA; argF; argC; argH; F4W09_02550; argD; argB; dapC; argJ; asd; dapD; argG; dapE; dapA; dapB
Monobactam biosynthesis: GCA_000760555_00507; F4W09_02550; asd; dapA; dapB
Methione N-acyltransferase activity, and Ornithine metabolic process: argA; argF; argC; argB; argJ
Arginine metabolism: astE; astB; astD; astA; astC
Mixed, incl. MatE, and Cell-cell signaling: FM020_16405; FM020_16400; FM020_16395; FM020_16390; FM020_16385
Mixed, incl. Degradation of aromatic compounds, and Aminobenzoate degradation: antA; antB; antC; FM020_06570; FM020_06560; FM020_06555; GCA_000760555_00480; FM020_06545; FM020_06540; GCA_000760555_00484; FM020_06710; catC; catA; FM020_06675; FM020_06670; FM020_06665; GCA_000760555_00496; FM020_06655; FM020_06650; FM020_06640; FM020_08805; FM020_08930; GCA_000760555_01111; catC-2; catA-2; benA; benB; FM020_08960; FM020_08965; benE; GCA_000760555_01284; FM020_09190; FM020_11530; FM020_02805; FM020_02800; FM020_02790; mhpT-2; FM020_02780; FM020_02770; FM020_02760; FM020_02755; FM020_02750; FM020_13930; FM020_13935; hcaB; FM020_13945; FM020_13950; FM020_13955; FM020_13970; dmpG; FM020_13985; FM020_13990
